L-lysine biosynthesis via AAA pathway in Pyrobaculum calidifontis JCM 11548

Class: Amino-acid biosynthesis. Proteins placed by automatic annotation (unreviewed entries).

Sub-pathway: L-alpha-aminoadipate from 2-oxoglutarate
Step 1 of 5: homocitrate synthase (EC 2.3.3.14). Genes: Pcal_1595 (A3MWJ6)
  acetyl-CoA + 2-oxoglutarate + H2O = (2R)-homocitrate + CoA + H(+) [RHEA:12929]

Sub-pathway: L-lysine from L-alpha-aminoadipate (Thermus route)
Step 4 of 5: [amino group carrier protein]-gamma-(L-lysyl)-L-glutamate aminotransferase (EC 2.6.1.118); [amino-group carrier protein]-gamma-(L-ornithyl)-L-glutamate aminotransferase (EC 2.6.1.124). Genes: lysJ (Pcal_0283, A3MSV3)
  [amino-group carrier protein]-C-terminal-gamma-(L-lysyl)-L-glutamate + 2-oxoglutarate = [amino-group carrier protein]-C-terminal-N-(1-carboxy-5-oxopentan-1-yl)-L-glutamine + L-glutamate [RHEA:41952]
  [amino-group carrier protein]-C-terminal-gamma-(L-ornithyl)-L-glutamate + 2-oxoglutarate = [amino-group carrier protein]-C-terminal-gamma-(L-glutamyl-5-semialdehyde)-L-glutamate + L-glutamate [RHEA:52672]
Step 5 of 5: [amino group carrier protein]-lysine hydrolase (EC 3.5.1.130); [amino group carrier protein]-ornithine hydrolase (EC 3.5.1.132). Genes: lysK (Pcal_1259, A3MVL6)
  [amino-group carrier protein]-C-terminal-gamma-(L-lysyl)-L-glutamate + H2O = [amino-group carrier protein]-C-terminal-L-glutamate + L-lysine [RHEA:48684]
  [amino-group carrier protein]-C-terminal-gamma-(L-ornithyl)-L-glutamate + H2O = [amino-group carrier protein]-C-terminal-L-glutamate + L-ornithine [RHEA:52676]
